RNA biosynthesis > transcriptional activation > ELF3 transcription factor
Arabidopsis thaliana, MapMan bin assignment (Mercator4 X4, Ensembl Plants 39)

Identifier: 15.7.27
Parent bin: RNA biosynthesis > transcriptional activation

Genes assigned to this bin (2):
- AT3G21320 (EARLY FLOWERING protein)
- ELF3 (hydroxyproline-rich glycoprotein family protein)
